Pathway: Pentose and glucuronate interconversions - Planococcus sp. Y42
KEGG pathway pmar00040
Organism: Planococcus sp. Y42 (Prokaryotes > Bacteria > Bacilli > Planococcus)
Derived from the reference map by orthology, which does not show that the pathway is active here.
Class: Metabolism > Carbohydrate metabolism

## Reactions
  UDP-glucose <=> UDP-glucuronate. UDP-glucose + H2O + 2 NAD+ <=> UDP-glucuronate + 2 NADH + 2 H+ (R00286, EC 1.1.1.22). Catalysed by UDPglucose 6-dehydrogenase: B0X71_10470.
  D-Xylulose <=> D-Xylulose 5-phosphate. ATP + D-Xylulose <=> ADP + D-Xylulose 5-phosphate (R01639, EC 2.7.1.17). Catalysed by xylulokinase: B0X71_04150.
  D-Glucose 1-phosphate => UDP-glucose. UTP + D-Glucose 1-phosphate <=> Diphosphate + UDP-glucose (R00289, EC 2.7.7.9). Catalysed by UTP--glucose-1-phosphate uridylyltransferase: B0X71_13745.
  D-Glucuronate <=> D-Fructuronate (R01482, EC 5.3.1.12). Catalysed by glucuronate isomerase: B0X71_16990.
  D-Mannonate <=> 2-Dehydro-3-deoxy-D-gluconate. D-Mannonate <=> 2-Dehydro-3-deoxy-D-gluconate + H2O (R05606, EC 4.2.1.8). Catalysed by mannonate dehydratase: B0X71_16930.
  D-Galacturonate <=> D-Tagaturonate (R01983, EC 5.3.1.12). Catalysed by glucuronate isomerase: B0X71_16990.
  D-Xylose => D-Xylonolactone. D-Xylose + NAD+ <=> D-Xylonolactone + NADH + H+ (R01429, EC 1.1.1.121, 1.1.1.175). Catalysed by D-xylose 1-dehydrogenase (NADP+, D-xylono-1,5-lactone-forming): B0X71_18040.
  2-Dehydro-3-deoxy-D-xylonate <=> Pyruvate. 2-Dehydro-3-deoxy-D-xylonate <=> Pyruvate + Glycolaldehyde (R01782, EC 4.1.2.28). Catalysed by 2-dehydro-3-deoxy-D-pentonate aldolase: B0X71_14405.
  D-Xylose => D-Xylonolactone. D-Xylose + NADP+ <=> D-Xylonolactone + NADPH + H+ (R01430, EC 1.1.1.179). Catalysed by D-xylose 1-dehydrogenase (NADP+, D-xylono-1,5-lactone-forming): B0X71_18040.
  D-Xylose <=> D-Xylulose (R01432, EC 5.3.1.5). Catalysed by xylose isomerase: B0X71_04145.
  D-Xylulose <=> D-Lyxose (R01898, EC 5.3.1.15). Catalysed by D-lyxose ketol-isomerase: B0X71_14400.
  4-Deoxy-L-threo-hex-4-enopyranuronate <=> 5-Dehydro-4-deoxy-D-glucuronate (R13196, EC 4.2.99.25). Catalysed by unsaturated pyranuronate lyase: B0X71_18405, B0X71_18425.
  D-Ribulose 5-phosphate <=> D-Xylulose 5-phosphate (R01529, EC 5.1.3.1). Catalysed by ribulose-phosphate 3-epimerase: B0X71_12160.
